L-arabinan degradation in Amphiplicatus metriothermophilus

Class: Glycan metabolism. Proteins placed by automatic annotation (unreviewed entries).

Other members. Genes: SAMN06297382_2591 (A0A239PZS1)
